Organism: Aquilegia oxysepala
Source: MapMan bin assignment (PLAZA 5.0)

Nucleoporin (1):
Aqoxy1G00107

Nucleoporin (2):
Aqoxy37s001, Aqoxy7G02518

MapMan bin: Protein translocation > nucleus > nucleocytoplasmic transport > nuclear pore complex (NPC) > cytoplasmic filaments
Identifier: 23.5.1.1.7
Parent bin: Protein translocation > nucleus > nucleocytoplasmic transport > nuclear pore complex (NPC)
Child terms with annotated genes: Protein translocation > nucleus > nucleocytoplasmic transport > nuclear pore complex (NPC) > cytoplasmic filaments > nucleoporin (NUP214) (1); Protein translocation > nucleus > nucleocytoplasmic transport > nuclear pore complex (NPC) > cytoplasmic filaments > nucleoporin (CG1) (2)
